A KEGG organism pathway
Organism: Arthrobacter sulfonylureivorans (Prokaryotes > Bacteria > Actinomycetota > Arthrobacter)
The steps and any description are KEGG's general ones. This genome's genes are matched to them by orthology.

[Genes]
* MNQ99_08380: D-alanine--D-alanine ligase [K01921; EC 6.3.2.4]
* alr (MNQ99_05765): alanine racemase [K01775; EC 5.1.1.1]
* MNQ99_12005: UDP-N-acetylmuramoyl-tripeptide--D-alanyl-D-alanine ligase [K01929; EC 6.3.2.10]
* mraY (MNQ99_12000): phospho-N-acetylmuramoyl-pentapeptide-transferase [K01000; EC 2.7.8.13]
* murG (MNQ99_11985): undecaprenyldiphospho-muramoylpentapeptide beta-N-acetylglucosaminyltransferase [K02563; EC 2.4.1.227]
* MNQ99_05595: M15 family metallopeptidase [K07260; EC 3.4.17.14]

The pathway described above: Vancomycin resistance - Arthrobacter sulfonylureivorans
KEGG pathway asuf01502
Class: Human Diseases > Drug resistance: antimicrobial

Vancomycin (VCM) is a glycopeptide antibiotic agent that inhibits the synthesis of peptidolgycan in the production of bacterial cell walls. It is active in most Gram-positive bacteria and acts by binding to the D-Ala-D-Ala C-terminus of pentapeptide, thus blocking the addition of subunits to the peptidoglycan backbone. The resistance to VCM was first described among enterococci in the late 1980s in Europe. Subsequently, vancomycin-resistant enteococci (VRE) have been observed in many countries. The genes encoding resistance are carried on plasmids that can tranfer themselves from cell to cell and on tranponsons that can jump from plamids to the chromosome. Up to now, at least six resistance operon types are characterized, namely VanA, VanB, VanC, VanD, VanE and VanG. The VanA and VanB operons are detected on plasmids or in the chromosome, whereas the rest are found in the chromosome. In addition, Streptomyces, which is non-pathogenic, non-glycopeptide-producing actinomycete, also shows high-level resistance to VCM. In Streptomyces, novel genes (vanK and vanJ) are characterized with no counterparts found in the resistance clusters of pathogenic bacteria. The expression of vancomycin resistance pathway is induced by the VanS-VanR two component system, and D-Ala-D-Lac or D-Ala-D-Ser dipsipeptides are formed in place of D-Ala-D-Ala dipeptide. Thus, VCM cannot bind to pentadepsipeptide[D-Lac] or pentadepsipeptide[D-Ser]. The D-Ala-D-Lac variation shows high levels of resistance to VCM, especially in VanA type, wheras the D-Ala-D-Ser variation shows low levels of resistance. The modified pepidoglycan can interact with cross-linking enzymes (PBPs), thus cell wall is successfully formed.
